Protein biosynthesis > mRNA quality control > NMD Nonsense-Mediated Decay > SMG1C protein kinase complex
Helianthus annuus, MapMan bin assignment (PLAZA 5.0)

Identifier: 17.3.2.2
Parent bin: Protein biosynthesis > mRNA quality control > NMD Nonsense-Mediated Decay
Child terms with annotated genes: Protein biosynthesis > mRNA quality control > NMD Nonsense-Mediated Decay > SMG1C protein kinase complex > kinase component SMG1 (1); Protein biosynthesis > mRNA quality control > NMD Nonsense-Mediated Decay > SMG1C protein kinase complex > component SMG8 (1); Protein biosynthesis > mRNA quality control > NMD Nonsense-Mediated Decay > SMG1C protein kinase complex > component SMG9 (1)

Protein biosynthesis > mRNA quality control > NMD Nonsense-Mediated Decay > SMG1C protein kinase complex > kinase component SMG1 (1):
- HanXRQChr03g0074341

Protein biosynthesis > mRNA quality control > NMD Nonsense-Mediated Decay > SMG1C protein kinase complex > component SMG8 (1):
HanXRQChr11g0346501

Protein biosynthesis > mRNA quality control > NMD Nonsense-Mediated Decay > SMG1C protein kinase complex > component SMG9 (1):
HanXRQChr05g0141721
